A KEGG organism pathway
Organism: Borreliella spielmanii (Prokaryotes > Bacteria > Spirochaetota > Borreliella)
The steps and any description are KEGG's general ones. This genome's genes are matched to them by orthology.

Reactions:
  meso-2,6-Diaminoheptanedioate => UDP-N-acetylmuramoyl-L-alanyl-gamma-D-glutamyl-meso-2,6-diaminopimelate. ATP + UDP-N-acetylmuramoyl-L-alanyl-D-glutamate + meso-2,6-Diaminoheptanedioate <=> ADP + Orthophosphate + UDP-N-acetylmuramoyl-L-alanyl-gamma-D-glutamyl-meso-2,6-diaminopimelate (R02788, EC 6.3.2.13). Catalysed by UDP-N-acetylmuramoyl-L-alanyl-D-glutamate--2,6-diaminopimelate ligase: QIA25_01585.
  UDP-N-acetylmuramoyl-L-alanyl-gamma-D-glutamyl-meso-2,6-diaminopimelate => UDP-N-acetylmuramoyl-L-alanyl-D-glutamyl-6-carboxy-L-lysyl-D-alanyl-D-alanine. ATP + UDP-N-acetylmuramoyl-L-alanyl-gamma-D-glutamyl-meso-2,6-diaminopimelate + D-Alanyl-D-alanine <=> ADP + Orthophosphate + UDP-N-acetylmuramoyl-L-alanyl-D-glutamyl-6-carboxy-L-lysyl-D-alanyl-D-alanine (R04617, EC 6.3.2.10). Catalysed by UDP-N-acetylmuramoyl-tripeptide--D-alanyl-D-alanine ligase: murF (QIA25_02110).

This pathway is Lysine biosynthesis - Borreliella spielmanii.
KEGG pathway bspi00300
Class: Metabolism > Amino acid metabolism
